Pathway: Phosphonate and phosphinate metabolism - Kaustia mangrovi
KEGG pathway kmn00440
Organism: Kaustia mangrovi (Prokaryotes > Bacteria > Alphaproteobacteria > Kaustia)
Projected from a reference pathway through KEGG orthologs, so not all of it need apply to this organism.
Class: Metabolism > Metabolism of other amino acids

## Reactions
Demethylphosphinothricin => N-Acetyldemethylphosphinothricin. Demethylphosphinothricin + Acetyl-CoA <=> N-Acetyldemethylphosphinothricin + CoA (R08871, EC 2.3.1.183). Catalysed by phosphinothricin acetyltransferase: HW532_20060.
L-Phosphinothricin => N-Acetylphosphinothricin. Acetyl-CoA + L-Phosphinothricin <=> CoA + N-Acetylphosphinothricin (R08938, EC 2.3.1.183). Catalysed by phosphinothricin acetyltransferase: HW532_20060.
Methylphosphonate => alpha-D-Ribose 1-methylphosphonate 5-triphosphate. ATP + Methylphosphonate <=> alpha-D-Ribose 1-methylphosphonate 5-triphosphate + Adenine (R10185, EC 2.7.8.37). Catalysed by alpha-D-ribose 1-methylphosphonate 5-triphosphate synthase subunit PhnL: phnL (HW532_14665); alpha-D-ribose 1-methylphosphonate 5-triphosphate synthase subunit PhnI: HW532_14680; alpha-D-ribose 1-methylphosphonate 5-triphosphate synthase subunit PhnH: phnH (HW532_14685); alpha-D-ribose 1-methylphosphonate 5-triphosphate synthase subunit PhnG: phnG (HW532_14690).
alpha-D-Ribose 1-methylphosphonate 5-triphosphate => alpha-D-Ribose 1-methylphosphonate 5-phosphate. alpha-D-Ribose 1-methylphosphonate 5-triphosphate + H2O <=> alpha-D-Ribose 1-methylphosphonate 5-phosphate + Diphosphate (R10186, EC 3.6.1.63). Catalysed by alpha-D-ribose 1-methylphosphonate 5-triphosphate diphosphatase: HW532_14660.
alpha-D-Ribose 1-methylphosphonate 5-phosphate => Methane + alpha-D-Ribose 1,2-cyclic phosphate 5-phosphate. alpha-D-Ribose 1-methylphosphonate 5-phosphate + S-Adenosyl-L-methionine + Reduced acceptor <=> alpha-D-Ribose 1,2-cyclic phosphate 5-phosphate + Methane + L-Methionine + 5'-Deoxyadenosine + Acceptor (R10204, EC 4.7.1.1). Catalysed by alpha-D-ribose 1-methylphosphonate 5-phosphate C-P lyase: HW532_14675.
alpha-D-Ribose 1,2-cyclic phosphate 5-phosphate => D-Ribose 1,5-bisphosphate. alpha-D-Ribose 1,2-cyclic phosphate 5-phosphate + H2O <=> D-Ribose 1,5-bisphosphate (R10205, EC 3.1.4.55). Catalysed by phosphoribosyl 1,2-cyclic phosphate phosphodiesterase: HW532_01805.
